# Virion - Hepatitis viruses - Larus michahellis (yellow-legged gull)
KEGG pathway lmic03272
Organism: Larus michahellis (yellow-legged gull) (Eukaryotes > Animals > Birds > other Neoaves)
Genes are placed on KEGG's reference pathway by orthology. The organism may not use every step.
Only part of this genome's gene assignments is listed here.
Class: Genetic Information Processing > Information processing in viruses

## Genes
  DPP4 (141746689): dipeptidyl-peptidase 4 [K01278; EC 3.4.14.5]
  EGFR (141739079): epidermal growth factor receptor [K04361; EC 2.7.10.1]
  CLDN19 (141732152): claudin [K06087]
  141732153: claudin [K06087]
  CLDN25 (141732239): claudin [K06087]
  141737868: claudin [K06087]
  141737869: claudin [K06087]
  CLDN14 (141737873): claudin [K06087]
  CLDN34 (141737896): claudin [K06087]
  CLDN10 (141737925): claudin [K06087]
  CLDN12 (141738749): claudin [K06087]
  CLDN20 (141740927): claudin [K06087]
  141743644: claudin [K06087]
  141743646: claudin [K06087]
  CLDN23 (141743933): claudin [K06087]
  141744543: claudin [K06087]
  CLDN18 (141745068): claudin [K06087]
  CLDN11 (141745159): claudin [K06087]
  CLDN1 (141745221): claudin [K06087]
  CLDN16 (141745325): claudin [K06087]
  141746349: claudin [K06087]
  141746373: claudin [K06087]
  141746516: claudin [K06087]
  CLDN2 (141748440): claudin [K06087]
  CLDN5 (141750826): claudin [K06087]
  OCLN (141734190): occludin [K06088]
  HSPG2 (141732119): basement membrane-specific heparan sulfate proteoglycan core protein [K06255]
  CD9 (141744174): CD9 antigen [K06460]
  CD63 (141733982): CD63 antigen [K06497]
  CD81 (141742718): CD81 antigen [K06508]
  LAMP1 (141732269): (RefSeq) lysosome-associated membrane glycoprotein 1 [K06528]
  LAMP2 (141748994): (RefSeq) lysosome-associated membrane glycoprotein 2 isoform X1 [K06528]
  TSG101 (141742732): (RefSeq) tumor susceptibility gene 101 protein isoform X1 [K12183]
  CHMP4B (141750239): (RefSeq) charged multivesicular body protein 4b [K12194]
  VPS4B (141739243): (RefSeq) vacuolar protein sorting-associated protein 4B isoform X1 [K12196]
  VPS4A (141741695): (RefSeq) vacuolar protein sorting-associated protein 4A [K12196]
  CHMP1A (141741716): (RefSeq) charged multivesicular body protein 1a [K12197]
  CHMP1B (141748416): (RefSeq) charged multivesicular body protein 1b [K12197]
  PDCD6IP (141739004): (RefSeq) programmed cell death 6-interacting protein isoform X1 [K12200]
  SCARB1 (141750770): (RefSeq) scavenger receptor class B member 1 isoform X1 [K13885]
  SLC10A1 (141742466): solute carrier family 10 (sodium/bile acid cotransporter), member 1 [K14341]
  CHMP7 (141733308): (RefSeq) charged multivesicular body protein 7 [K15053]
  IST1 (141741681): vacuolar protein sorting-associated protein IST1 [K19476]
  TGOLN2 (141733482): (RefSeq) trans-Golgi network integral membrane protein 2 [K27870]
